MapMan bin: Cytoskeleton organisation > nuclear dynamics > nuclear shape determination > lamin-like protein (CRWN)
Species: Vaccinium macrocarpon
Database: MapMan bin assignment (PLAZA 5.0)
Identifier: 20.4.3.1
Parent bin: Cytoskeleton organisation > nuclear dynamics > nuclear shape determination

Genes assigned to this bin (3):
- vmacro18103
- vmacro01359
- vmacro05373
